OSBPL9: predicted functional interactions
Reactome functional interaction network. Organism: Homo sapiens.

OSBPL9 has a predicted functional interaction (classifier score) with ATP11B (0.88), OSBPL10 (0.97), OSBPL11 (0.96), OSBPL2 (0.93).